EMBL GEMs Alicyclobacillus vulcanalis DSM 16176: Pentose phosphate pathway
Organism: Alicyclobacillus vulcanalis DSM 16176
9 reactions and 11 genes.
The model file names no subsystems; reactions are grouped by the subsystem or pathway that their identifiers have in BiGG, VMH, KEGG or MetaCyc, so a group may be only a fragment of its pathway.

reaction | equation | compartment | EC | gene rule | PMID
EDA: 2-dehydro-3-deoxy-phosphogluconate aldolase | 2-Dehydro-3-deoxy-D-gluconate 6-phosphate -> Glyceraldehyde 3-phosphate + Pyruvate | cytosol | 4.1.2.55 | WP_076344477.1 | -
TALA: Transaldolase | Glyceraldehyde 3-phosphate + Sedoheptulose 7-phosphate <-> D-Erythrose 4-phosphate + D-Fructose 6-phosphate | cytosol | 2.2.1.2 | WP_076345651.1 | -
TKT2: Transketolase | D-Erythrose 4-phosphate + D-Xylulose 5-phosphate <-> D-Fructose 6-phosphate + Glyceraldehyde 3-phosphate | cytosol | 2.2.1.1 | WP_084182516.1 or (WP_076348861.1 and WP_076348863.1) | -
TKT1: Transketolase | Alpha-D-Ribose 5-phosphate + D-Xylulose 5-phosphate <-> Glyceraldehyde 3-phosphate + Sedoheptulose 7-phosphate | cytosol | 2.2.1.1 | WP_084182516.1 or (WP_076348861.1 and WP_076348863.1) | -
G6PDH2r: Glucose 6-phosphate dehydrogenase | D-Glucose 6-phosphate + NADP+ <-> 6-phospho-D-glucono-1,5-lactone + H+ + NADPH | cytosol | 1.1.1.49 | WP_076344019.1 | -
G6PI: Glucose 6 phosphate isomerase | D-Glucose 6-phosphate <-> Beta D glucose 6 phosphate | cytosol | 5.3.1.9 | WP_076346595.1 | -
GND: Phosphogluconate dehydrogenase | 6-Phospho-D-gluconate + NADP+ -> CO2 + NADPH + D-Ribulose 5-phosphate | cytosol | 1.1.1.44 | WP_076345725.1 or WP_076346025.1 | -
RPE: Ribulose 5-phosphate 3-epimerase | D-Ribulose 5-phosphate <-> D-Xylulose 5-phosphate | cytosol | 5.1.3.1 | WP_076348154.1 | -
RPI: Ribose-5-phosphate isomerase | Alpha-D-Ribose 5-phosphate <-> D-Ribulose 5-phosphate | cytosol | 5.3.1.6 | WP_076345013.1 | -

Genes: WP_076344477.1, WP_076344019.1, WP_076346595.1, WP_076345725.1, WP_076346025.1, WP_076348154.1, WP_076345013.1, WP_076345651.1, WP_084182516.1, WP_076348861.1, WP_076348863.1